One subsystem of phaeogem Fistulifera solaris, a genome-scale metabolic model of Fistulifera solaris: 4 reactions and 39 genes.

1. L-Phenylalanine carboxy-lyase
   L-phenylalanine + H+ => 2-phenylethylamine + CO2  (cytosol)
   Genes: FisN_24Hh119 and FisN_24Lh119

2. phenylethylamine oxidase
   2-phenylethylamine + dioxygen + H2O => phenylacetaldehyde + ammonium + hydrogen peroxide  (cytosol)
   Genes: (FisN_24Lh046 and FisN_24Hh046) or (FisN_11Hh110 and FisN_11Lh110) or (FisN_24Lh207 and FisN_24Hh207) or (FisN_21Lh257 and FisN_21Hh257) or (FisN_28Lh009 and FisN_28Hh009) or (FisN_UnNu015 and FisN_23Hh197 and FisN_23Lh197 and FisN_4Lu510) or (FisN_24Hh083 and FisN_24Lh083) or (FisN_13Hh302 and FisN_13Lh302) or (FisN_3Hh177 and FisN_3Lh177)

3. aspartate aminotransferase, mitochondrial
   L-phenylalanine + 2-oxoglutarate <=> 3-phenyl-2-oxopropanoate + L-glutamate  (cytosol)
   Genes: (FisN_22Hh121 and FisN_22Lh121) or (FisN_25Hu214 and FisN_23Hh166 and FisN_23Lh166) or (FisN_24Hh010 and FisN_24Lh010) or (FisN_21Hh146 and FisN_21Lh146) or (FisN_13Lh101 and FisN_13Hh101) or (FisN_33Hh038 and FisN_33Lh038)

4. 2-oxo-3-phenylpropanoate dioxygenase
   3-phenyl-2-oxopropanoate + dioxygen => (2-hydroxyphenyl)acetate + CO2  (cytosol)
   Genes: (FisN_38Hh028 and FisN_38Lh028) or (FisN_22Hh182 and FisN_22Lh182)

Genes: FisN_24Hh119, FisN_24Lh119, FisN_22Hh121, FisN_22Lh121, FisN_25Hu214, FisN_23Hh166, FisN_23Lh166, FisN_24Hh010, FisN_24Lh010, FisN_21Hh146, FisN_21Lh146, FisN_13Lh101, FisN_13Hh101, FisN_33Hh038, FisN_33Lh038, FisN_38Hh028, FisN_38Lh028, FisN_22Hh182, FisN_22Lh182, FisN_24Lh046, FisN_24Hh046, FisN_11Hh110, FisN_11Lh110, FisN_24Lh207, FisN_24Hh207, FisN_21Lh257, FisN_21Hh257, FisN_28Lh009, FisN_28Hh009, FisN_UnNu015, FisN_23Hh197, FisN_23Lh197, FisN_4Lu510, FisN_24Hh083, FisN_24Lh083, FisN_13Hh302, FisN_13Lh302, FisN_3Hh177, FisN_3Lh177

Subsystem: L-phenylalanine degradation IV (mammalian, via side chain)